Organism: Cyanobacterium stanieri PCC 7202. Proteins placed by automatic annotation (unreviewed entries).

Sub-pathway: UMP from uracil
Step 1 of 1: uracil phosphoribosyltransferase (EC 2.4.2.9). Genes: Cyast_0160 (K9YJ76)
  UMP + diphosphate = 5-phospho-alpha-D-ribose 1-diphosphate + uracil [RHEA:13017]

Pathway: UMP biosynthesis via salvage pathway (pyrimidine metabolism) in Cyanobacterium stanieri PCC 7202.
